Pathway: Cobalamin transport and metabolism - Desulfosporosinus orientis
KEGG pathway dor04980
Organism: Desulfosporosinus orientis (Prokaryotes > Bacteria > Clostridia > Desulfosporosinus)
Genes are placed on KEGG's reference pathway by orthology. The organism may not use every step.
Class: Organismal Systems > Digestive system

## Interactions and regulation (reference wiring, genes placed by orthology)
* Key: -> activation, -| inhibition, => induced expression, =| repressed expression, --- binding, -+- dissociation, ..> indirect effect, -/- lost interaction, ... state change.
* Cobamide coenzyme --- Desor_1533 [MMAA]/Desor_4212 [MMAA]

## Genes
* Desor_1533: LAO/AO transport system ATPase [K07588; EC 3.6.5.-]
* Desor_4212: LAO/AO transport system ATPase [K07588; EC 3.6.5.-]
* Desor_1146: putative cobalamin binding protein [K00548; EC 2.1.1.13]
* Desor_1627: putative cobalamin binding protein [K00548; EC 2.1.1.13]
* Desor_3513: Pterin binding enzyme [K00548; EC 2.1.1.13]
* Desor_2729: methyltransferase cognate corrinoid protein [K00548; EC 2.1.1.13]
* Desor_2731: methyltransferase cognate corrinoid protein [K00548; EC 2.1.1.13]
* Desor_4398: putative cobalamin binding protein [K00548; EC 2.1.1.13]
* Desor_5052: methyltransferase cognate corrinoid protein [K00548; EC 2.1.1.13]
